Organism: Oryza sativa ssp. indica
Source: MapMan bin assignment (PLAZA 5.0)

Genes assigned to this bin (1):
- OsR498G0714401700.01

MapMan bin: Protein biosynthesis > ribosome biogenesis > rRNA biosynthesis > post-transcriptional rRNA modification > methylation > rRNA adenosine dimethylase (DIM1B)
Identifier: 17.1.1.2.1.2
Parent bin: Protein biosynthesis > ribosome biogenesis > rRNA biosynthesis > post-transcriptional rRNA modification > methylation
